L-isoleucine biosynthesis in Richelia intracellularis HH01

Class: Amino-acid biosynthesis. Proteins placed by automatic annotation (unreviewed entries).

Sub-pathway: 2-oxobutanoate from L-threonine
Step 1 of 1: threonine ammonia-lyase (EC 4.3.1.19). Genes: ilvA (RINTHH_17940, M1WT99)
  L-threonine = 2-oxobutanoate + NH4(+) [RHEA:22108]

Sub-pathway: L-isoleucine from 2-oxobutanoate
Step 1 of 4: acetolactate synthase (EC 2.2.1.6). Genes: RINTHH_560 (M1X4I3), RINTHH_16860 (M1X637)
  2 pyruvate + H(+) = (2S)-2-acetolactate + CO2 [RHEA:25249]
Step 2 of 4: ketol-acid reductoisomerase (NADP(+)) (EC 1.1.1.86); ketol-acid reductoisomerase [NAD(P)(+)] (EC 1.1.1.383). Genes: ilvC (RINTHH_12350, M1X2T6)
  (2R)-2,3-dihydroxy-3-methylbutanoate + NADP(+) = (2S)-2-acetolactate + NADPH + H(+) [RHEA:22068]
  (2R,3R)-2,3-dihydroxy-3-methylpentanoate + NADP(+) = (S)-2-ethyl-2-hydroxy-3-oxobutanoate + NADPH + H(+) [RHEA:13493]
Step 3 of 4: dihydroxy-acid dehydratase (EC 4.2.1.9). Genes: ilvD (RINTHH_7540, M1WRF6)
  (2R)-2,3-dihydroxy-3-methylbutanoate = 3-methyl-2-oxobutanoate + H2O [RHEA:24809]
  (2R,3R)-2,3-dihydroxy-3-methylpentanoate = (S)-3-methyl-2-oxopentanoate + H2O [RHEA:27694]
